MapMan bin: Cell cycle organisation > DNA replication > initiation > GINS DNA replication fork maintenance complex > component PSF3
Species: Dioscorea dumetorum
Database: MapMan bin assignment (PLAZA 5.0)
Identifier: 13.2.2.5.3
Parent bin: Cell cycle organisation > DNA replication > initiation > GINS DNA replication fork maintenance complex

Genes assigned to this bin (3):
- DDU339G0018
- DDU049G0074
- DDU272G0318
